L-serine biosynthesis in Xanthomonas campestris pv. campestris str. B100

Class: Amino-acid biosynthesis. Proteins placed by automatic annotation (unreviewed entries).

Sub-pathway: L-serine from 3-phospho-D-glycerate
Step 1 of 3: phosphoglycerate dehydrogenase (EC 1.1.1.95); 2-oxoglutarate reductase (EC 1.1.1.399). Genes: serA1 (XCCB100_2112, B0RSN0)
  (2R)-3-phosphoglycerate + NAD(+) = 3-phosphooxypyruvate + NADH + H(+) [RHEA:12641]
  (R)-2-hydroxyglutarate + NAD(+) = 2-oxoglutarate + NADH + H(+) [RHEA:49612]
